Regulon: Bradi1g49980 targets (part 2 of 2)
Species: Brachypodium distachyon
Database: PlantRegMap
Method: promoter scan with the factor's binding motif, no further support

Genes with the motif in their promoter, continued:
Bradi4g11886, Bradi3g48710, Bradi4g29284, Bradi5g14260, Bradi3g13494, Bradi1g22530, Bradi4g41820, Bradi5g02833, Bradi3g42270, Bradi4g26410, Bradi2g14530, Bradi2g55807, Bradi1g56620, Bradi1g69393, Bradi3g16645, Bradi5g04838, Bradi4g11400, Bradi1g56533, Bradi1g64670, Bradi1g46547, Bradi3g07360, Bradi5g26287, Bradi5g05150, Bradi4g39727, Bradi1g27310,
Bradi4g05700, Bradi2g48387, Bradi3g28881, Bradi3g22140, Bradi1g18531, Bradi4g13802, Bradi1g29060, Bradi1g25727, Bradi3g22796, Bradi1g77785, Bradi1g65451, Bradi5g12347, Bradi2g18443, Bradi3g17346, Bradi1g48230, Bradi3g35320, Bradi2g06775, Bradi4g03550, Bradi2g02842, Bradi2g19118, Bradi4g34680, Bradi2g05017, Bradi2g21139, Bradi2g17480, Bradi1g71937,
Bradi1g26391, Bradi2g60597, Bradi1g48210, Bradi3g11004, Bradi3g19750, Bradi3g12970, Bradi4g39987, Bradi2g32957, Bradi3g38640, Bradi3g07850, Bradi2g21500, Bradi1g55906, Bradi3g51850, Bradi2g12228, Bradi2g26121, Bradi4g05250, Bradi1g32087, Bradi2g24400, Bradi1g14567, Bradi2g26910, Bradi1g21210, Bradi3g27110, Bradi4g25826, Bradi3g56870, Bradi4g08240,
Bradi1g32800, Bradi1g38630, Bradi4g15375, Bradi1g15730, Bradi2g36674, Bradi2g61270, Bradi3g37047, Bradi1g48160, Bradi1g58950, Bradi2g60306, Bradi3g41740, Bradi3g48921, Bradi2g49930, Bradi1g73877, Bradi1g56446, Bradi1g65700, Bradi2g39530, Bradi3g17170, Bradi4g04655, Bradi3g32241, Bradi4g09827, Bradi3g40660, Bradi3g00290, Bradi2g04840, Bradi1g56560,
Bradi4g28874, Bradi3g00440, Bradi2g27166, Bradi3g48430, Bradi1g25230, Bradi5g09265, Bradi2g24930, Bradi1g25910, Bradi3g31410, Bradi4g09257, Bradi3g43040, Bradi5g19853, Bradi3g15596, Bradi1g42490, Bradi2g19913, Bradi3g25637, Bradi5g07710, Bradi1g37876, Bradi4g05630, Bradi2g50710, Bradi2g52450, Bradi4g25933, Bradi1g74565, Bradi1g08217, Bradi3g55060,
Bradi3g22430, Bradi1g55513, Bradi1g09260, Bradi1g51930, Bradi4g42490, Bradi2g18580, Bradi3g03780, Bradi3g02920, Bradi3g41596, Bradi3g30283, Bradi3g14236, Bradi3g51250, Bradi1g54955, Bradi1g54760, Bradi5g23544, Bradi4g11770, Bradi1g24930, Bradi2g43077, Bradi3g48990, Bradi3g52767, Bradi4g03060, Bradi3g43780, Bradi1g39950, Bradi1g60300, Bradi4g14787,
Bradi1g29083, Bradi4g38950, Bradi3g19540, Bradi1g63980, Bradi2g22224, Bradi2g45460, Bradi3g45710, Bradi1g45040, Bradi1g31920, Bradi4g32185, Bradi2g12510, Bradi5g03010, Bradi2g39235, Bradi3g29790, Bradi1g35460, Bradi1g21146, Bradi3g28830, Bradi4g22730, Bradi1g13710, Bradi3g36930, Bradi3g16920, Bradi1g08310, Bradi3g41297, Bradi1g75360, Bradi4g00300,
Bradi3g17756, Bradi3g17252, Bradi1g73016, Bradi4g41420, Bradi1g12370, Bradi5g00274, Bradi3g39300, Bradi5g26100, Bradi4g45150, Bradi4g38600, Bradi2g27752, Bradi4g10987, Bradi3g02650, Bradi3g10985, Bradi1g59550, Bradi4g12340, Bradi3g41866, Bradi3g58970, Bradi1g67687, Bradi1g34145, Bradi3g39730, Bradi1g37562, Bradi1g37453, Bradi1g12820, Bradi2g39677,
Bradi1g21540, Bradi4g03970, Bradi5g14090, Bradi4g35520, Bradi4g31490, Bradi1g19698, Bradi1g52545, Bradi1g29360, Bradi1g36387, Bradi3g16005, Bradi4g44222, Bradi1g48530, Bradi1g67200, Bradi1g57137, Bradi3g22908, Bradi1g42310, Bradi2g39985, Bradi4g10074, Bradi3g17930, Bradi4g21526, Bradi1g47000, Bradi5g02920, Bradi1g36730, Bradi3g32980, Bradi5g14250,
Bradi5g22017, Bradi1g28923, Bradi3g43510, Bradi4g41900, Bradi3g12760, Bradi1g73790, Bradi3g45920, Bradi4g20890, Bradi2g02813, Bradi2g38750, Bradi4g05120, Bradi2g29149, Bradi1g32070, Bradi3g21967, Bradi4g36535, Bradi3g35050, Bradi3g12696, Bradi3g58393, Bradi3g52470, Bradi2g24405, Bradi1g52990, Bradi3g37825, Bradi2g44864, Bradi1g21097, Bradi1g65540,
Bradi1g76707, Bradi2g26845, Bradi5g08790, Bradi3g44580, Bradi3g42790, Bradi4g03494, Bradi1g50790, Bradi5g11360, Bradi1g17590, Bradi2g31770, Bradi2g32969, Bradi3g18577, Bradi4g07426, Bradi1g54765, Bradi1g45280, Bradi4g28680, Bradi1g08649, Bradi2g01580, Bradi1g14070, Bradi2g25190, Bradi1g27300, Bradi4g04491, Bradi5g13680, Bradi3g36620, Bradi3g05160,
Bradi1g49440, Bradi1g03160, Bradi4g40720, Bradi3g44760, Bradi1g48790, Bradi3g34160, Bradi3g43850, Bradi3g06577, Bradi2g47220, Bradi5g03030, Bradi4g31210, Bradi4g25620, Bradi1g47557, Bradi1g41770, Bradi1g05620, Bradi4g10433, Bradi3g04920, Bradi1g52310, Bradi4g29467, Bradi3g56710, Bradi5g15560, Bradi4g16487, Bradi3g29112, Bradi4g27465, Bradi3g29890,
Bradi3g32551, Bradi3g13770, Bradi1g59990, Bradi2g60324, Bradi4g26390, Bradi1g12853, Bradi1g37940, Bradi3g22032, Bradi3g39640, Bradi2g19293, Bradi5g03522, Bradi3g59600, Bradi4g17300, Bradi2g27900, Bradi1g57302, Bradi3g51092, Bradi2g04490, Bradi3g02570, Bradi1g43116, Bradi1g01007, Bradi4g02176, Bradi3g32470, Bradi2g37660, Bradi3g60460, Bradi2g05330,
Bradi3g08590, Bradi3g18150, Bradi4g13890, Bradi2g57850, Bradi2g58960, Bradi1g43800, Bradi2g20773, Bradi2g01781, Bradi2g27250, Bradi3g16460, Bradi1g45114, Bradi1g48632, Bradi4g22120, Bradi4g19990, Bradi2g15690, Bradi1g45770, Bradi2g60357, Bradi3g53940, Bradi4g01590, Bradi1g39282, Bradi3g14840, Bradi4g37900, Bradi3g00721, Bradi3g35850, Bradi4g37923,
Bradi3g47067, Bradi1g31303, Bradi1g18790, Bradi3g14290, Bradi1g13570, Bradi3g08880, Bradi2g16627, Bradi4g18390, Bradi1g61730, Bradi1g21570, Bradi4g10570, Bradi5g21895, Bradi3g05860, Bradi4g22175, Bradi1g09720, Bradi2g23193, Bradi2g02780, Bradi2g37160, Bradi4g30490, Bradi4g02700, Bradi2g02041, Bradi2g48720, Bradi1g20180, Bradi2g25556, Bradi2g07668,
Bradi5g24622, Bradi2g61940, Bradi1g59781, Bradi1g27024, Bradi5g14720, Bradi1g12715, Bradi1g24860, Bradi2g07610, Bradi2g14960, Bradi1g70840, Bradi2g58170, Bradi3g34653, Bradi2g01990, Bradi3g39056, Bradi1g05890, Bradi4g15337, Bradi1g47970, Bradi3g29410, Bradi4g28460, Bradi4g06067, Bradi3g27232, Bradi4g10363, Bradi1g25370, Bradi3g50775, Bradi1g48565,
Bradi1g12325, Bradi1g60485, Bradi5g07180, Bradi1g20370, Bradi2g43600, Bradi2g13986, Bradi1g75507, Bradi4g26220, Bradi2g39980, Bradi2g36970, Bradi1g77060, Bradi2g10286, Bradi2g36960, Bradi1g77330, Bradi4g02640, Bradi1g56075, Bradi2g00900, Bradi1g41010, Bradi2g51075, Bradi4g05690, Bradi2g14950, Bradi3g28070, Bradi2g03820, Bradi1g72875, Bradi2g55920,
Bradi1g67000, Bradi4g31417, Bradi4g31982, Bradi1g49202, Bradi1g59120, Bradi1g61413, Bradi4g29933, Bradi3g15300, Bradi3g27900, Bradi1g61937, Bradi3g17956, Bradi1g17220, Bradi4g07397, Bradi1g60050, Bradi1g02805, Bradi1g09613, Bradi4g20640, Bradi3g27912, Bradi4g10940, Bradi2g31920, Bradi3g14440, Bradi5g22902, Bradi2g02531, Bradi2g26355, Bradi3g01810,
Bradi4g27550, Bradi1g65870, Bradi3g19850, Bradi1g57860, Bradi2g40450, Bradi1g78180, Bradi1g34717, Bradi4g07950, Bradi1g27460, Bradi2g00670, Bradi4g08917, Bradi2g35930, Bradi3g38250, Bradi2g55740, Bradi1g42535, Bradi1g34170, Bradi4g05810, Bradi4g38500, Bradi1g21400, Bradi3g55210, Bradi3g11250, Bradi1g65693, Bradi3g27541, Bradi2g33450, Bradi5g24700,
Bradi5g13870, Bradi1g77495, Bradi4g19530, Bradi1g03420, Bradi4g09019, Bradi3g58150, Bradi1g69430, Bradi3g53430, Bradi1g76440, Bradi4g24840, Bradi1g34385, Bradi2g59127, Bradi5g01926, Bradi1g02920, Bradi2g55750, Bradi4g06087, Bradi1g21337, Bradi2g14705, Bradi2g37230, Bradi2g45710, Bradi1g46527, Bradi2g38970, Bradi1g34846, Bradi4g30081, Bradi5g24710,
Bradi3g28740, Bradi4g19162, Bradi1g51220, Bradi3g50267, Bradi5g26708, Bradi1g33310, Bradi1g64210, Bradi3g11800, Bradi3g52367, Bradi4g03210, Bradi2g22870, Bradi4g13740, Bradi1g68487, Bradi2g34314, Bradi5g22970, Bradi2g49000, Bradi4g14490, Bradi4g22035, Bradi3g37393, Bradi3g45970, Bradi4g22080, Bradi1g29700, Bradi5g04550, Bradi4g12891, Bradi1g03470,
Bradi4g25930, Bradi2g00890, Bradi3g09215, Bradi4g13787, Bradi2g16045, Bradi1g31816, Bradi5g08440, Bradi2g36360, Bradi1g15571, Bradi1g56510, Bradi2g04110, Bradi2g13567, Bradi4g17210, Bradi3g52330, Bradi2g23450, Bradi2g11881, Bradi4g45022, Bradi2g34110, Bradi1g22060, Bradi4g22050, Bradi3g52693, Bradi3g31100, Bradi1g22710, Bradi2g14075, Bradi4g25917,
Bradi2g00850, Bradi2g56530, Bradi3g45150, Bradi1g61190, Bradi4g22630, Bradi3g23340, Bradi5g22391, Bradi3g32248, Bradi3g28560, Bradi1g01200, Bradi3g10350, Bradi3g16670, Bradi1g18640, Bradi1g17510, Bradi1g55060, Bradi3g51300, Bradi1g42462, Bradi3g21610, Bradi2g04294, Bradi3g53210, Bradi2g44987, Bradi2g56700, Bradi4g43020, Bradi1g66940, Bradi4g09134,
Bradi2g40600, Bradi3g40715, Bradi2g02084, Bradi1g50732, Bradi2g39695, Bradi2g41237, Bradi3g45310, Bradi4g00730, Bradi5g13410, Bradi1g14700, Bradi1g48880, Bradi2g44160, Bradi3g41410, Bradi3g08882, Bradi2g40900, Bradi2g55120, Bradi1g53515, Bradi2g05080, Bradi4g30500, Bradi1g62030, Bradi3g06271, Bradi2g05530, Bradi1g41003, Bradi2g26455, Bradi2g43875,
Bradi1g23340, Bradi3g54233, Bradi3g60837, Bradi1g33800, Bradi2g44490, Bradi2g04628, Bradi3g19875, Bradi3g08115, Bradi4g27334, Bradi1g52285, Bradi1g00485, Bradi3g10670, Bradi4g24600, Bradi4g26761, Bradi3g05420, Bradi4g34157, Bradi1g38755, Bradi1g63630, Bradi2g30321, Bradi1g08240, Bradi4g33820, Bradi1g59470, Bradi3g13389, Bradi3g07307, Bradi1g34572,
Bradi1g26840, Bradi1g27867, Bradi1g43430, Bradi5g24595, Bradi2g31270, Bradi2g49193, Bradi2g15870, Bradi3g37030, Bradi1g54490, Bradi3g46925, Bradi4g41765, Bradi1g19650, Bradi1g33370, Bradi1g32965, Bradi3g42080, Bradi4g27830, Bradi1g63067, Bradi3g03340, Bradi3g37171, Bradi1g69470, Bradi3g57180, Bradi1g69955, Bradi3g00220, Bradi1g03200, Bradi5g05225,
Bradi1g56531, Bradi2g30480, Bradi2g35730, Bradi1g41775, Bradi3g37040, Bradi2g59057, Bradi1g54800, Bradi2g03985, Bradi2g35167, Bradi3g14950, Bradi3g04777, Bradi2g54200, Bradi1g05510, Bradi2g55303, Bradi4g15041, Bradi2g42143, Bradi5g02000, Bradi4g45110, Bradi3g34200, Bradi3g53350, Bradi3g47453, Bradi1g11357, Bradi2g53960, Bradi2g60456, Bradi1g27478,
Bradi2g19660, Bradi4g06660, Bradi1g34327, Bradi2g21067, Bradi1g14370, Bradi1g27197, Bradi5g02265, Bradi1g62320, Bradi3g60981, Bradi2g10750, Bradi3g33740, Bradi3g02720, Bradi1g78570, Bradi4g07451, Bradi1g67757, Bradi4g04670, Bradi2g17440, Bradi3g45590, Bradi2g24700, Bradi4g28260, Bradi4g24750, Bradi2g26351, Bradi2g17670, Bradi2g59240, Bradi1g47035,
Bradi4g23160, Bradi2g13865, Bradi1g22830, Bradi4g16607, Bradi1g69900, Bradi4g16617, Bradi4g12814, Bradi2g47725, Bradi1g74330, Bradi4g27117, Bradi1g69176, Bradi1g50350, Bradi3g19400, Bradi1g68300, Bradi2g50750, Bradi3g57717, Bradi3g49110, Bradi1g26755, Bradi1g27450, Bradi2g56660, Bradi3g59607, Bradi3g49040, Bradi1g06372, Bradi3g29130, Bradi3g47340,
Bradi3g55366, Bradi2g34730, Bradi1g28726, Bradi1g59790, Bradi2g22250, Bradi4g24100, Bradi2g13437, Bradi4g03220, Bradi1g41651, Bradi4g02480, Bradi1g48625, Bradi1g67301, Bradi2g59191, Bradi1g47310, Bradi2g41930, Bradi4g16676, Bradi3g36540, Bradi3g37156, Bradi1g27470, Bradi4g28229, Bradi1g09100, Bradi1g72457, Bradi2g26170, Bradi3g12730, Bradi1g71781,
Bradi3g03620, Bradi4g38130, Bradi2g50962, Bradi1g48140, Bradi3g51617, Bradi4g28870, Bradi3g59470, Bradi2g26633, Bradi5g18360, Bradi1g10765, Bradi2g56281, Bradi5g19512, Bradi3g50508, Bradi1g15161, Bradi2g19890, Bradi4g25980, Bradi3g08557, Bradi3g05081, Bradi1g66130, Bradi2g36073, Bradi2g27260, Bradi3g05880, Bradi3g29080, Bradi1g63060, Bradi2g37340,
Bradi5g10210, Bradi3g53047, Bradi1g67050, Bradi2g37700, Bradi1g46252, Bradi4g45037, Bradi4g41850, Bradi2g21850, Bradi1g13367, Bradi1g44415, Bradi2g31820, Bradi1g77420, Bradi3g07540, Bradi5g14580, Bradi4g07280, Bradi2g12530, Bradi2g02235, Bradi4g41550, Bradi2g30460, Bradi5g19550, Bradi4g02317, Bradi2g19600, Bradi1g17335, Bradi3g40672, Bradi3g36390,
Bradi4g29580, Bradi3g41200, Bradi1g49680, Bradi1g66250, Bradi2g43100, Bradi1g73690, Bradi5g09147, Bradi2g36005, Bradi5g00616, Bradi3g17950, Bradi2g48320, Bradi4g27270, Bradi2g00440, Bradi3g12030, Bradi2g22360, Bradi1g74420, Bradi2g03690, Bradi4g04658, Bradi2g23790, Bradi4g12160, Bradi2g59790, Bradi1g16840, Bradi4g36840, Bradi1g33280, Bradi2g38150,
Bradi3g27489, Bradi2g34375, Bradi3g19712, Bradi2g16600, Bradi4g32846, Bradi3g10266, Bradi1g03260, Bradi1g77680, Bradi1g01620, Bradi2g02380, Bradi5g21330, Bradi4g08465, Bradi3g45667, Bradi2g30841, Bradi3g31637, Bradi4g00820, Bradi2g19410, Bradi4g03890, Bradi1g59735, Bradi4g17951, Bradi3g40900, Bradi4g21756, Bradi4g01350, Bradi2g49700, Bradi3g06420,
Bradi3g37750, Bradi1g43470, Bradi4g45100, Bradi1g16660, Bradi2g07430, Bradi1g45020, Bradi1g24850, Bradi5g26705, Bradi1g71170, Bradi1g50170, Bradi2g43480, Bradi1g13590, Bradi1g61186, Bradi3g30017, Bradi1g43271, Bradi5g06640, Bradi4g23407, Bradi1g17098, Bradi3g29504, Bradi2g42380, Bradi3g34850, Bradi3g42891, Bradi1g32720, Bradi4g42720, Bradi2g56500,
Bradi2g01698, Bradi1g29642, Bradi2g04707, Bradi1g14670, Bradi3g22190, Bradi1g38110, Bradi4g20950, Bradi1g19070, Bradi3g58120, Bradi2g17290, Bradi5g06504, Bradi4g07450, Bradi2g50403, Bradi4g26240, Bradi1g74120, Bradi1g67640, Bradi2g42997, Bradi1g19411, Bradi4g05760, Bradi1g09560, Bradi3g13600, Bradi3g16900, Bradi4g29990, Bradi1g43531, Bradi1g75070,
Bradi2g22430, Bradi3g45030, Bradi3g46590, Bradi5g09601, Bradi2g56320, Bradi4g35710, Bradi5g02218, Bradi1g31100, Bradi4g26990, Bradi5g19380, Bradi5g13490, Bradi4g19557, Bradi2g01746, Bradi4g35590, Bradi4g35204, Bradi1g48432, Bradi3g12820, Bradi1g70050, Bradi1g60531, Bradi2g02087, Bradi1g05640, Bradi1g75730, Bradi1g56263, Bradi3g43266, Bradi2g14070,
Bradi1g46596, Bradi2g26900, Bradi4g06410, Bradi1g16643, Bradi4g01747, Bradi5g03015, Bradi3g06080, Bradi4g22266, Bradi2g32240, Bradi1g21233, Bradi2g11140, Bradi5g02231, Bradi5g19840, Bradi1g24955, Bradi1g25270, Bradi2g06834, Bradi1g71930, Bradi3g13403, Bradi2g11295, Bradi3g00710, Bradi2g14120, Bradi4g25601, Bradi4g05400, Bradi2g24435, Bradi5g25610,
Bradi2g37587, Bradi2g31937, Bradi4g39940, Bradi1g57942, Bradi4g22615, Bradi2g61960, Bradi4g44205, Bradi3g35257, Bradi1g01645, Bradi1g51490, Bradi5g00489, Bradi4g20338, Bradi1g34970, Bradi1g54430, Bradi2g56960, Bradi1g46850, Bradi1g03620, Bradi2g40040, Bradi5g24380, Bradi1g64660, Bradi3g60600, Bradi2g25580, Bradi4g36920, Bradi4g39530, Bradi4g30860,
Bradi4g03340, Bradi1g12190, Bradi1g10530, Bradi1g57296, Bradi3g33735, Bradi1g14850, Bradi3g41495, Bradi3g09680, Bradi1g72160, Bradi3g33810, Bradi2g39730, Bradi1g57280, Bradi2g34200, Bradi3g59237, Bradi3g09870, Bradi3g05710, Bradi4g36327, Bradi5g07840, Bradi4g23680, Bradi4g28565, Bradi3g32462, Bradi3g44677, Bradi4g38460, Bradi4g20220, Bradi3g02067,
Bradi3g60780, Bradi1g37815, Bradi5g25671, Bradi3g50210, Bradi2g07437, Bradi3g16110, Bradi3g03770, Bradi3g40110, Bradi4g32320, Bradi3g00400, Bradi2g61885, Bradi4g25641, Bradi1g38244, Bradi2g07420, Bradi2g45635, Bradi3g54800, Bradi1g37639, Bradi2g26386, Bradi5g05228, Bradi4g37260, Bradi3g34510, Bradi4g09080, Bradi2g57946, Bradi5g24100, Bradi3g41540,
Bradi3g28362, Bradi3g11370, Bradi1g30840, Bradi3g03860, Bradi2g33657, Bradi3g21305, Bradi3g29730, Bradi3g46247, Bradi2g47840, Bradi2g24323, Bradi4g29790, Bradi4g26073, Bradi4g35552, Bradi2g54367, Bradi4g43811, Bradi4g28010, Bradi3g02410, Bradi4g45320, Bradi2g48414, Bradi3g54160, Bradi4g10660, Bradi2g25345, Bradi2g50590, Bradi1g01802, Bradi4g11602,
Bradi1g00450, Bradi1g61397, Bradi1g46330, Bradi4g18590, Bradi4g42620, Bradi2g58580, Bradi2g20543, Bradi1g72110, Bradi4g29205, Bradi3g33620, Bradi3g33710, Bradi1g56820, Bradi4g00800, Bradi2g62270, Bradi1g43900, Bradi3g28320, Bradi3g34235, Bradi2g08000, Bradi5g13100, Bradi1g08177, Bradi1g47226, Bradi5g00806, Bradi5g18346, Bradi4g35291, Bradi1g00510,
Bradi3g14096, Bradi3g43530, Bradi3g00792, Bradi4g37926, Bradi2g59630, Bradi1g61280, Bradi3g34102, Bradi1g36907, Bradi4g45050, Bradi3g24410, Bradi1g60055, Bradi5g24683, Bradi3g18480, Bradi4g34460, Bradi2g36230, Bradi4g00987, Bradi1g56530, Bradi5g10220, Bradi4g04210, Bradi1g46788, Bradi2g45070, Bradi1g15980, Bradi3g54920, Bradi1g39472, Bradi1g17230,
Bradi1g48560, Bradi4g27220, Bradi1g08040, Bradi2g41640, Bradi3g16060, Bradi1g37967, Bradi1g44120, Bradi2g58380, Bradi2g58770, Bradi3g56170, Bradi3g16600, Bradi3g12497, Bradi4g35910, Bradi3g39950, Bradi3g44596, Bradi3g07237, Bradi5g06409, Bradi4g34933, Bradi2g37800, Bradi3g17000, Bradi2g11664, Bradi5g02047, Bradi1g08230, Bradi2g46670, Bradi1g78330,
Bradi1g35483, Bradi2g15751, Bradi3g59870, Bradi2g58850, Bradi2g31780, Bradi2g62660, Bradi1g57795, Bradi1g64590, Bradi3g15067, Bradi1g07340, Bradi2g47260, Bradi1g48670, Bradi5g12617, Bradi3g16660, Bradi1g09816, Bradi2g47177, Bradi2g10880, Bradi3g32890, Bradi5g19017, Bradi5g20403, Bradi2g50150, Bradi2g41950, Bradi1g50090, Bradi3g48720, Bradi1g24450,
Bradi2g35655, Bradi4g25750, Bradi4g22715, Bradi2g25076, Bradi2g57350, Bradi2g04733, Bradi2g08960, Bradi2g62060, Bradi3g34634, Bradi4g00700, Bradi2g50760, Bradi1g21966, Bradi3g07897, Bradi4g45065, Bradi3g29610, Bradi2g57427, Bradi2g36592, Bradi3g03098, Bradi2g57856, Bradi2g26280, Bradi2g22921, Bradi1g02697, Bradi1g57680, Bradi3g15380, Bradi3g00804,
Bradi1g28967, Bradi2g55567, Bradi2g62315, Bradi2g34992, Bradi4g01430, Bradi1g16670, Bradi1g78772, Bradi2g47330, Bradi4g39565, Bradi4g42730, Bradi3g47110, Bradi5g17470, Bradi1g57295, Bradi1g35100, Bradi4g30260, Bradi1g13510, Bradi4g24006, Bradi2g38631, Bradi5g14710, Bradi1g61070, Bradi1g32370, Bradi2g10220, Bradi5g25827, Bradi3g48997, Bradi3g10650,
Bradi2g13337, Bradi4g28722, Bradi2g22640, Bradi1g54457, Bradi4g40400, Bradi3g06197, Bradi5g15705, Bradi4g38941, Bradi3g01150, Bradi3g25592, Bradi3g17567, Bradi1g13580, Bradi2g05200, Bradi3g33120, Bradi3g21990, Bradi1g06620, Bradi3g07443, Bradi1g12490, Bradi1g46130, Bradi5g22491, Bradi1g51203, Bradi2g37705, Bradi5g20607, Bradi5g17570, Bradi1g76890,
Bradi1g42180, Bradi5g12336, Bradi2g51842, Bradi2g34837, Bradi1g42270, Bradi2g02070, Bradi3g35940, Bradi2g41060, Bradi5g15897, Bradi1g18500, Bradi2g03448, Bradi2g02090, Bradi5g26350, Bradi5g23932, Bradi3g57330, Bradi5g10670, Bradi3g44863, Bradi1g30590, Bradi2g57070, Bradi1g17280, Bradi3g39278, Bradi4g12039, Bradi4g12899, Bradi1g33890, Bradi2g61670,
Bradi3g32586, Bradi1g71810, Bradi1g74313, Bradi2g00320, Bradi1g75530, Bradi3g61081, Bradi5g00690, Bradi2g53870, Bradi3g05945, Bradi1g69980, Bradi3g01630, Bradi2g02827, Bradi4g22172, Bradi2g34989, Bradi5g27100, Bradi1g70990, Bradi3g00507, Bradi2g43160, Bradi3g22403, Bradi4g16260, Bradi1g64160, Bradi2g14350, Bradi2g04820, Bradi3g39203, Bradi2g53541,
Bradi3g27630, Bradi3g25181, Bradi3g32256, Bradi5g09180, Bradi3g30410, Bradi4g34500, Bradi1g23320, Bradi3g47157, Bradi3g12650, Bradi1g50446, Bradi3g14980, Bradi5g20910, Bradi2g07130, Bradi4g29347, Bradi1g38160, Bradi5g19990, Bradi3g06397, Bradi1g56040, Bradi3g02590, Bradi1g60350, Bradi5g00590, Bradi5g00610, Bradi1g61350, Bradi3g46160, Bradi1g34380,
Bradi3g06120, Bradi4g40605, Bradi3g60570, Bradi4g40870, Bradi3g13291, Bradi3g09037, Bradi1g40235, Bradi4g21552, Bradi1g02760, Bradi1g08665, Bradi3g29240, Bradi1g24567, Bradi3g13533, Bradi3g07100, Bradi4g13960, Bradi3g58740, Bradi1g31656, Bradi2g47530, Bradi3g44260, Bradi2g59775, Bradi1g60700, Bradi1g30960, Bradi5g02510, Bradi1g29970, Bradi4g37917,
Bradi4g06534, Bradi1g67887, Bradi1g60800, Bradi3g61040, Bradi3g00260, Bradi2g56587, Bradi4g24630, Bradi2g37830, Bradi3g17318, Bradi3g30660, Bradi1g65000, Bradi4g42920, Bradi5g25376, Bradi4g31198, Bradi2g10335, Bradi4g24830, Bradi3g43200, Bradi2g56130, Bradi4g24190, Bradi3g04140, Bradi2g11658, Bradi2g03460, Bradi3g60400, Bradi3g21440, Bradi2g53970,
Bradi1g77970, Bradi4g16682, Bradi4g01400, Bradi1g46420, Bradi4g32698, Bradi2g42820, Bradi5g18540, Bradi2g62160, Bradi3g36887, Bradi4g21283, Bradi3g46114, Bradi2g24730, Bradi3g01750, Bradi2g34040, Bradi3g23280, Bradi4g37960, Bradi1g33850, Bradi1g76044, Bradi2g02984, Bradi5g06620, Bradi5g18647, Bradi1g78105, Bradi1g55380, Bradi4g27454, Bradi3g32865,
Bradi5g15126, Bradi2g00870, Bradi1g61330, Bradi1g53960, Bradi2g02628, Bradi4g18938, Bradi1g30240, Bradi1g70523, Bradi2g58622, Bradi3g15087, Bradi1g47229, Bradi4g27470, Bradi2g48635, Bradi1g00630, Bradi3g06891, Bradi3g48670, Bradi5g21880, Bradi4g15735, Bradi3g43650, Bradi1g65977, Bradi2g42050, Bradi5g25151, Bradi1g50745, Bradi4g08410, Bradi2g36647,
Bradi4g42250, Bradi4g01595, Bradi2g44770, Bradi3g04580, Bradi2g11720, Bradi3g28877, Bradi1g78460, Bradi5g09165, Bradi4g05430, Bradi1g14101, Bradi5g20315, Bradi3g27825, Bradi4g35800, Bradi4g19940, Bradi3g58715, Bradi3g52320, Bradi1g67430, Bradi4g26342, Bradi3g34950, Bradi2g35578, Bradi2g31735, Bradi5g15692, Bradi3g33930, Bradi1g43380, Bradi2g56274,
Bradi3g57680, Bradi1g24996, Bradi1g30580, Bradi5g16630, Bradi2g01600, Bradi1g38702, Bradi5g12685, Bradi4g37820, Bradi3g18912, Bradi2g04577, Bradi5g26140, Bradi3g16758, Bradi3g25633, Bradi1g24541, Bradi3g32970, Bradi2g16467, Bradi1g46670, Bradi1g50280, Bradi2g55901, Bradi2g03390, Bradi1g20765, Bradi1g52187, Bradi3g28720, Bradi5g13942, Bradi4g00775,
Bradi5g24690, Bradi1g62700, Bradi4g34300, Bradi1g15990, Bradi2g16700, Bradi4g27450, Bradi4g12590, Bradi1g27846, Bradi4g03180, Bradi3g52607, Bradi4g36490, Bradi2g36862, Bradi3g20890, Bradi3g53220, Bradi4g09070, Bradi4g13684, Bradi4g19600, Bradi2g02200, Bradi4g17444, Bradi2g11500, Bradi4g02625, Bradi4g13575, Bradi3g34030, Bradi2g45110, Bradi1g21136,
Bradi1g45113, Bradi3g34688, Bradi1g59570, Bradi2g25620, Bradi3g44175, Bradi4g12930, Bradi1g15800, Bradi4g35342, Bradi3g38970, Bradi4g34760, Bradi1g03920, Bradi1g21820, Bradi1g55452, Bradi2g46204, Bradi4g36230, Bradi1g71673, Bradi4g05327, Bradi5g26730, Bradi3g38430, Bradi1g20560, Bradi1g71910, Bradi1g47890, Bradi3g02028, Bradi1g30034, Bradi4g11289,
Bradi3g52420, Bradi5g12150, Bradi2g38470, Bradi1g37297, Bradi2g14090, Bradi2g37592, Bradi1g65800, Bradi4g28690, Bradi4g07145, Bradi3g43540, Bradi1g41760, Bradi2g05270, Bradi3g26147, Bradi3g03403, Bradi3g30156, Bradi2g08890, Bradi5g07213, Bradi3g42633, Bradi3g34557, Bradi4g10600, Bradi2g46270, Bradi1g00480, Bradi3g06817, Bradi1g38525, Bradi1g46470,
Bradi2g46660, Bradi4g34260, Bradi1g36847, Bradi1g53815, Bradi1g53476, Bradi1g66980, Bradi2g37360, Bradi1g30420, Bradi1g13220, Bradi4g23870, Bradi1g14093, Bradi4g02980, Bradi2g17496, Bradi4g42875, Bradi1g54100, Bradi1g47690, Bradi2g58100, Bradi2g32062, Bradi4g41690, Bradi3g30220, Bradi2g21760, Bradi2g25460, Bradi1g57505, Bradi2g21942, Bradi4g11330,
Bradi3g15806, Bradi5g04330, Bradi1g52280, Bradi1g63730, Bradi3g16940, Bradi2g33945, Bradi1g12693, Bradi1g26100, Bradi4g37853, Bradi4g45370, Bradi2g59740, Bradi3g57190, Bradi4g20561, Bradi5g17850, Bradi1g78550, Bradi2g53460, Bradi3g08110, Bradi1g58350, Bradi3g13080, Bradi1g65348, Bradi1g58566, Bradi3g17507, Bradi1g44005, Bradi1g75640, Bradi1g01876,
Bradi2g24957, Bradi4g14637, Bradi3g14850, Bradi2g00881, Bradi1g30550, Bradi3g53884, Bradi3g24720, Bradi4g26625, Bradi5g03730, Bradi3g57311, Bradi2g17606, Bradi2g06890, Bradi1g22560, Bradi5g05650, Bradi3g45441, Bradi1g24060, Bradi4g31220, Bradi4g35530, Bradi4g00517, Bradi1g09960, Bradi3g22560, Bradi1g62710, Bradi5g03868, Bradi2g33774, Bradi1g36330,
Bradi1g08840, Bradi4g30460, Bradi4g24463, Bradi4g07010, Bradi3g06450, Bradi1g23070, Bradi1g57775, Bradi2g05924, Bradi2g62400, Bradi3g12565, Bradi2g36400, Bradi5g24990, Bradi4g27370, Bradi3g38917, Bradi3g10260, Bradi3g14190, Bradi1g18537, Bradi1g54770, Bradi1g71660, Bradi1g21461, Bradi3g27360, Bradi3g21245, Bradi5g21615, Bradi3g14400, Bradi5g18206,
Bradi3g45160, Bradi2g58195, Bradi2g58860, Bradi3g39392, Bradi4g26450, Bradi3g14030, Bradi2g50963, Bradi2g14147, Bradi1g09930, Bradi2g35461, Bradi1g67942, Bradi4g32130, Bradi2g16695, Bradi1g49980, Bradi1g19380, Bradi3g09190, Bradi2g08540, Bradi5g26825, Bradi2g32260, Bradi1g51460, Bradi3g30795, Bradi2g14500, Bradi1g35390, Bradi3g58290, Bradi4g17060,
Bradi1g49657, Bradi3g03210, Bradi1g48580, Bradi4g04540, Bradi4g10888, Bradi1g32100, Bradi1g32610, Bradi3g05520, Bradi3g42010, Bradi1g05570, Bradi1g30820, Bradi3g07790, Bradi1g73810, Bradi3g22357, Bradi2g42360, Bradi2g31900, Bradi3g30386, Bradi4g28627, Bradi1g50360, Bradi5g16930, Bradi4g41501, Bradi1g45551, Bradi4g03393, Bradi2g05927, Bradi2g03905,
Bradi1g49015, Bradi1g77520, Bradi4g27430, Bradi2g04660, Bradi4g01150, Bradi3g20750, Bradi1g72250, Bradi1g04550, Bradi3g14500, Bradi2g00627, Bradi1g70610, Bradi3g54125, Bradi4g20174, Bradi5g21730, Bradi2g57027, Bradi1g58953, Bradi1g34990, Bradi2g43940, Bradi3g32520, Bradi2g09915, Bradi3g47920, Bradi2g21837, Bradi4g04656, Bradi2g48165, Bradi3g17987,
Bradi3g10150, Bradi2g61430, Bradi2g06376, Bradi4g37890, Bradi5g04760, Bradi1g49120, Bradi4g13570, Bradi1g77270, Bradi1g55030, Bradi4g33450, Bradi5g12660, Bradi1g02580, Bradi4g09320, Bradi2g51705, Bradi3g54590, Bradi3g33537, Bradi2g52690, Bradi1g76420, Bradi3g45850, Bradi4g21160, Bradi3g13733, Bradi3g07775, Bradi2g35187, Bradi2g57558, Bradi1g02637,
Bradi1g17237, Bradi3g17900, Bradi1g77087, Bradi3g40370, Bradi3g14889, Bradi4g23570, Bradi1g50890, Bradi1g06090, Bradi4g36093, Bradi2g17050, Bradi4g05260, Bradi3g32950, Bradi4g38671, Bradi1g71206, Bradi1g50010, Bradi3g09920, Bradi1g44000, Bradi1g14990, Bradi3g21690, Bradi2g02700, Bradi3g13435, Bradi1g09507, Bradi4g31701, Bradi1g77435, Bradi4g21735,
Bradi2g60317, Bradi2g04940, Bradi5g16060, Bradi3g27933, Bradi1g31737, Bradi4g20295, Bradi5g03220, Bradi2g12090, Bradi4g38740, Bradi1g65440, Bradi2g37180, Bradi5g03755, Bradi3g36080, Bradi3g00270, Bradi1g54990, Bradi1g59870, Bradi1g38705, Bradi5g01327, Bradi3g36140, Bradi4g45360, Bradi1g17250, Bradi5g04695, Bradi3g13150, Bradi3g51340, Bradi2g24825,
Bradi2g54940, Bradi4g44667, Bradi2g01170, Bradi4g44130, Bradi3g13320, Bradi2g05145, Bradi1g51090, Bradi4g02231, Bradi2g22228, Bradi1g25036, Bradi2g26083, Bradi1g20805, Bradi1g24471, Bradi3g42110, Bradi2g46427, Bradi3g48562, Bradi1g08070, Bradi5g13971, Bradi4g41870, Bradi1g39020, Bradi1g20320, Bradi1g57292, Bradi2g38230, Bradi4g02910, Bradi1g22790,
Bradi3g48220, Bradi1g73752, Bradi5g00606, Bradi4g22801, Bradi3g02790, Bradi5g16091, Bradi4g25143, Bradi2g26585, Bradi3g49400, Bradi1g58458, Bradi3g59050, Bradi1g09440, Bradi1g52716, Bradi1g02440, Bradi2g17953, Bradi3g10802, Bradi4g29619, Bradi1g19760
